PlantSEED subsystem: Cofactor transport

Organism: Fragaria vesca. PlantSEED functional roles with their genes and reactions; genes were assigned by protein similarity to curated Arabidopsis enzymes.

Tetrahydrofolate transport
  genes: mrna14924.1-v1.0-hybrid, mrna06163.1-v1.0-hybrid
  Tetrahydrofolate [inside] <=> Tetrahydrofolate [outside]
5-Methylenetetrahydrofolate transport
  genes: mrna14924.1-v1.0-hybrid, mrna06163.1-v1.0-hybrid
  5-10-Methylenetetrahydrofolate [inside] <=> 5-10-Methylenetetrahydrofolate [outside]
5-Methyltetrahydrofolate transport
  genes: mrna14924.1-v1.0-hybrid, mrna06163.1-v1.0-hybrid
  5-Methyltetrahydrofolate [inside] <=> 5-Methyltetrahydrofolate [outside]
10-Formyltetrahydrofolate transport
  genes: mrna14924.1-v1.0-hybrid, mrna06163.1-v1.0-hybrid
  10-Formyltetrahydrofolate [inside] <=> 10-Formyltetrahydrofolate [outside]
5-Formyltetrahydrofolate transport
  genes: mrna14924.1-v1.0-hybrid, mrna06163.1-v1.0-hybrid
  5-Formyltetrahydrofolate [inside] <=> 5-Formyltetrahydrofolate [outside]
5-Methylenyltetrahydrofolate transport
  genes: mrna14924.1-v1.0-hybrid, mrna06163.1-v1.0-hybrid
  5-10-Methenyltetrahydrofolate [inside] <=> 5-10-Methenyltetrahydrofolate [outside]

Class: Cofactors; Transport